# Protein biosynthesis > organelle machinery > mitochondrial ribosome > small ribosomal subunit proteome > component mtRPS2

Organism: Utricularia gibba
Source: MapMan bin assignment (PLAZA 5.0)

Genes assigned to this bin (1):
- unitig_0.g1363

Identifier: 17.7.1.2.1
Parent bin: Protein biosynthesis > organelle machinery > mitochondrial ribosome > small ribosomal subunit proteome
